Organism: Herbidospora solisilvae. Proteins placed by automatic annotation (unreviewed entries).

Sub-pathway: N(2)-acetyl-L-ornithine from L-glutamate
Step 1 of 4: amino-acid N-acetyltransferase (EC 2.3.1.1); glutamate N-acetyltransferase (EC 2.3.1.35). Genes: argJ (GT755_37200, A0A7C9NCG7)
  L-glutamate + acetyl-CoA = N-acetyl-L-glutamate + CoA + H(+) [RHEA:24292]
  N(2)-acetyl-L-ornithine + L-glutamate = N-acetyl-L-glutamate + L-ornithine [RHEA:15349]
Step 2 of 4: acetylglutamate kinase (EC 2.7.2.8). Genes: argB (GT755_37195, A0A7C9NNN0)
  N-acetyl-L-glutamate + ATP = N-acetyl-L-glutamyl 5-phosphate + ADP [RHEA:14629]
Step 3 of 4: N-acetyl-gamma-glutamyl-phosphate reductase (EC 1.2.1.38). Genes: argC (GT755_24240, A0A7C9J4Y5), argC (GT755_37205, A0A7C9N7J2)
  N-acetyl-L-glutamate 5-semialdehyde + phosphate + NADP(+) = N-acetyl-L-glutamyl 5-phosphate + NADPH + H(+) [RHEA:21588]

Sub-pathway: carbamoyl phosphate from bicarbonate
Step 1 of 1: carbamoyl-phosphate synthase (glutamine-hydrolyzing) (EC 6.3.5.5). Genes: carA (GT755_13665, A0A7C9N083), carA (GT755_29260, A0A7C9P252)
  hydrogencarbonate + L-glutamine + 2 ATP + H2O = carbamoyl phosphate + L-glutamate + 2 ADP + phosphate + 2 H(+) [RHEA:18633]
  L-glutamine + H2O = L-glutamate + NH4(+) [RHEA:15889]
Step 1 of 1: carbamoyl-phosphate synthase (glutamine-hydrolyzing) (EC 6.3.5.5); carbamoyl-phosphate synthase (ammonia) (EC 6.3.4.16). Genes: carB (GT755_13660, A0A7C9N150), carB (GT755_29265, A0A7C9NKU8)
  hydrogencarbonate + L-glutamine + 2 ATP + H2O = carbamoyl phosphate + L-glutamate + 2 ADP + phosphate + 2 H(+) [RHEA:18633]
  hydrogencarbonate + NH4(+) + 2 ATP = carbamoyl phosphate + 2 ADP + phosphate + 2 H(+) [RHEA:18029]

Sub-pathway: L-arginine from L-ornithine and carbamoyl phosphate
Step 2 of 3: argininosuccinate synthase (EC 6.3.4.5). Genes: argG (GT755_10565, A0A7C9J256)
  L-citrulline + L-aspartate + ATP = 2-(N(omega)-L-arginino)succinate + AMP + diphosphate + H(+) [RHEA:10932]
Step 3 of 3: argininosuccinate lyase (EC 4.3.2.1). Genes: argH (GT755_37175, A0A7C9JCR3)
  2-(N(omega)-L-arginino)succinate = fumarate + L-arginine [RHEA:24020]

Not placed at a step:
Other members. Genes: GT755_02270 (A0A7C9J048), argR (GT755_37180, A0A7C9N633)

Pathway: L-arginine biosynthesis (amino-acid biosynthesis) in Herbidospora solisilvae.
